One subsystem of EMBL GEMs Sulfitobacter geojensis MM 124, a genome-scale metabolic model of Sulfitobacter geojensis MM 124: 25 reactions and 19 genes.
The model file names no subsystems; reactions are grouped by the subsystem or pathway that their identifiers have in BiGG, VMH, KEGG or MetaCyc, so a group may be only a fragment of its pathway.

reaction | equation | compartment | EC | gene rule | PMID
Murein D,D-endopeptidase (murein5px4p) (periplasm) | H2O + Two disacharide linked murein units, pentapeptide crosslinked tetrapeptide (A2pm->D-ala) (middle of chain) → Two linked disacharide pentapeptide and tetrapeptide murein units (uncrosslinked, middle of chain) | periplasm | - | mepA [WP_025043126_1] or dacB [WP_025045949_1] | -
Murein D,D-endopeptidase (murein4px4px4p) (periplasm) | H2O + Three disacharide linked murein units (tetrapeptide crosslinked tetrapeptide (A2pm->D-ala) & tetrapeptide corsslinked tetrapeptide (A2pm->D-ala)) (middle of chain) → Three disacharide linked murein units (tetrapeptide crosslinked tetrapeptide (A2pm->D-ala), one uncrosslinked tetrapaptide) (middle of chain) | periplasm | - | mepA [WP_025043126_1] or dacB [WP_025045949_1] | -
Murein lytic transglycosylase (murein4px4p4p) (periplasm) | Three disacharide linked murein units (tetrapeptide crosslinked tetrapeptide (A2pm->D-ala), one uncrosslinked tetrapaptide) (middle of chain) → N-Acetyl-D-glucosamine(anhydrous)N-Acetylmuramyl-tetrapeptide + Two disacharide linked murein units, tetrapeptide corsslinked tetrapeptide (A2pm->D-ala) (middle of chain) | periplasm | - | Z947_RS0101040 [WP_025042453_1] or mltA [WP_025042917_1] or WP_025043085.1 or Z947_RS0107015 [WP_025043600_1] or WP_037938445.1 or WP_037939787.1 | -
GlcNAc-anhMurNAc tetrapeptide transport in via proton symport (periplasm) | N-Acetyl-D-glucosamine(anhydrous)N-Acetylmuramyl-tetrapeptide [periplasm] + H+ [periplasm] → N-Acetyl-D-glucosamine(anhydrous)N-Acetylmuramyl-tetrapeptide [cytosol] + H+ [cytosol] | several | - | - | -
N-Acetyl-D-glucosamine(anhydrous)N-Acetylmuramyl-tetrapeptide amidase | N-Acetyl-D-glucosamine(anhydrous)N-Acetylmuramyl-tetrapeptide + H2O → L-alanine-D-glutamate-meso-2,6-diaminoheptanedioate-D-alanine + N-Acetyl-D-glucosamine(anhydrous)N-Acetylmuramic acid | cytosol | - | WP_081781223.1 | -
Tetrapeptide L,D-carboxypeptidase | L-alanine-D-glutamate-meso-2,6-diaminoheptanedioate-D-alanine + H2O → L-alanine-D-glutamate-meso-2,6-diaminoheptanedioate + D-Alanine | cytosol | - | - | -
L-alanyl-gamma-D-glutamyl-meso-diaminopimelate hydrolase | L-alanine-D-glutamate-meso-2,6-diaminoheptanedioate + H2O → Meso-2,6-Diaminoheptanedioate + L-alanine-D-glutamate | cytosol | - | - | -
L-alanyl-gamma-glutamate epimerase | L-alanine-D-glutamate ⇌ L-alanine-L-glutamate | cytosol | 5.1.1.20 | dgcA [WP_025046035_1] | -
L-alanyl-gamma-L-glutamate peptidase | L-alanine-L-glutamate + H2O → L-Alanine + L-Glutamate | cytosol | 3.4.13.18 | - | -
N-Acetyl-D-glucosamine(anhydrous)N-Acetylmuramyl beta -1,4-N-acetylglucosaminidase | N-Acetyl-D-glucosamine(anhydrous)N-Acetylmuramic acid + H2O → N-Acetyl-D-glucosamine + 1,6-anhydrous-N-Acetylmuramate | cytosol | - | nagZ [WP_025044967_1] | -
N-acetylglucosamine kinase | N-Acetyl-D-glucosamine + ATP → N-Acetyl-D-glucosamine 6-phosphate + ADP + H+ | cytosol | 2.7.1.59 | - | -
1,6-anhydrous-N-Acetylmuramate kinase | 1,6-anhydrous-N-Acetylmuramate + ATP + H2O → N-acetylmuramate 6-phosphate + ADP + H+ | cytosol | - | Z947_RS0114175 [WP_025044951_1] | -
N-Acetyl-D-glucosamine(anhydrous)N-Acetylmuramyl-tetrapeptide beta -1,4-N-acetylglucosaminidase | N-Acetyl-D-glucosamine(anhydrous)N-Acetylmuramyl-tetrapeptide + H2O → N-Acetyl-D-glucosamine + 1,6-anhydrous-N-Acetylmuramyl-tetrapeptide | cytosol | - | nagZ [WP_025044967_1] | -
Anhydrous-N-Acetylmuramyl-tetrapeptide amidase | 1,6-anhydrous-N-Acetylmuramyl-tetrapeptide + H2O → L-alanine-D-glutamate-meso-2,6-diaminoheptanedioate-D-alanine + 1,6-anhydrous-N-Acetylmuramate | cytosol | - | WP_081781223.1 | -
Murein D,D-endopeptidase (murein4px4p) (periplasm) | H2O + Two disacharide linked murein units, tetrapeptide corsslinked tetrapeptide (A2pm->D-ala) (middle of chain) → Two linked disacharide tetrapeptide murein units (uncrosslinked, middle of chain) | periplasm | - | mepA [WP_025043126_1] or dacB [WP_025045949_1] | -
Murein lytic transglycosylase (murein4p4p) (periplasm) | Two linked disacharide tetrapeptide murein units (uncrosslinked, middle of chain) → 2 N-Acetyl-D-glucosamine(anhydrous)N-Acetylmuramyl-tetrapeptide | periplasm | - | Z947_RS0101040 [WP_025042453_1] or mltA [WP_025042917_1] or WP_025043085.1 or Z947_RS0107015 [WP_025043600_1] or WP_037938445.1 or WP_037939787.1 | -
Murein L,D-endopeptidase (murein5px3p) (periplasm) | H2O + Two disacharide linked murein units, pentapeptide corsslinked tripeptide (A2pm->A2pm) (middle of chain) → Two linked disacharide pentapeptide and tripeptide murein units (uncrosslinked, middle of chain) | periplasm | - | WP_025042525.1 or Z947_RS0105215 [WP_025043264_1] or Z947_RS0105220 [WP_025043265_1] or Z947_RS0106680 [WP_025043537_1] or Z947_RS0111665 [WP_025044484_1] or Z947_RS0118875 [WP_025045842_1] | -
Murein lytic transglycosylase (murein4p3p) (periplasm) | Two linked disacharide tetrapeptide and tripeptide murein units (uncrosslinked, middle of chain) → N-Acetyl-D-glucosamine(anhydrous)N-Acetylmuramyl-tripeptide + N-Acetyl-D-glucosamine(anhydrous)N-Acetylmuramyl-tetrapeptide | periplasm | - | Z947_RS0101040 [WP_025042453_1] or mltA [WP_025042917_1] or WP_025043085.1 or Z947_RS0107015 [WP_025043600_1] or WP_037938445.1 or WP_037939787.1 | -
N-Acetyl-D-glucosamine(anhydrous)N-Acetylmuramyl-tripeptide amidase (periplasm) | N-Acetyl-D-glucosamine(anhydrous)N-Acetylmuramyl-tripeptide + H2O → L-alanine-D-glutamate-meso-2,6-diaminoheptanedioate + N-Acetyl-D-glucosamine(anhydrous)N-Acetylmuramic acid | periplasm | - | Z947_RS0112070 [WP_025044557_1] | -
Tripeptide (LalaDgluMdap) transport via ABC system (periplasm) | ATP [cytosol] + H2O [cytosol] + L-alanine-D-glutamate-meso-2,6-diaminoheptanedioate [periplasm] → L-alanine-D-glutamate-meso-2,6-diaminoheptanedioate [cytosol] + ADP [cytosol] + H+ [cytosol] + Phosphate [cytosol] | several | - | - | -
GlcNAc-anhMurNAc tripeptide transport in via proton symport (periplasm) | N-Acetyl-D-glucosamine(anhydrous)N-Acetylmuramyl-tripeptide [periplasm] + H+ [periplasm] → N-Acetyl-D-glucosamine(anhydrous)N-Acetylmuramyl-tripeptide [cytosol] + H+ [cytosol] | several | - | - | -
N-Acetyl-D-glucosamine(anhydrous)N-Acetylmuramyl-tripeptide amidase | N-Acetyl-D-glucosamine(anhydrous)N-Acetylmuramyl-tripeptide + H2O → L-alanine-D-glutamate-meso-2,6-diaminoheptanedioate + N-Acetyl-D-glucosamine(anhydrous)N-Acetylmuramic acid | cytosol | - | WP_081781223.1 | -
N-Acetyl-D-glucosamine(anhydrous)N-Acetylmuramyl-tripeptide beta -1,4-N-acetylglucosaminidase | N-Acetyl-D-glucosamine(anhydrous)N-Acetylmuramyl-tripeptide + H2O → N-Acetyl-D-glucosamine + 1,6-anhydrous-N-Acetylmuramyl-tripeptide | cytosol | - | nagZ [WP_025044967_1] | -
Anhydrous-N-Acetylmuramyl-tripeptide amidase | 1,6-anhydrous-N-Acetylmuramyl-tripeptide + H2O → L-alanine-D-glutamate-meso-2,6-diaminoheptanedioate + 1,6-anhydrous-N-Acetylmuramate | cytosol | - | WP_081781223.1 | -
Murein lytic transglycosylase (murein3p3p) (periplasm) | Two linked disacharide tripeptide murein units (uncrosslinked, middle of chain) → 2 N-Acetyl-D-glucosamine(anhydrous)N-Acetylmuramyl-tripeptide | periplasm | - | Z947_RS0101040 [WP_025042453_1] or mltA [WP_025042917_1] or WP_025043085.1 or Z947_RS0107015 [WP_025043600_1] or WP_037938445.1 or WP_037939787.1 | -

Subsystem: Murein Recycling